One subsystem of EMBL GEMs Lactobacillus hayakitensis DSM 18933 JCM 14209, a genome-scale metabolic model of Lactobacillus hayakitensis DSM 18933 JCM 14209: 86 reactions and 25 genes.
The model file names no subsystems; reactions are grouped by the subsystem or pathway that their identifiers have in BiGG, VMH, KEGG or MetaCyc, so a group may be only a fragment of its pathway.

1. 3-oxoacyl-[acyl-carrier-protein] reductase (n-C4:0), EC 1.1.1.100
   Acetoacetyl-ACP + H+ + NADPH <-> (3R)-3-Hydroxyacyl-[acyl-carrier protein] + NADP+  (cytosol)
   Genes: WP_025022364.1

2. 3-hydroxyacyl-[acyl-carrier-protein] dehydratase (n-C4:0), EC 4.2.1.58
   (3R)-3-Hydroxyacyl-[acyl-carrier protein] -> But-2-enoyl-[acyl-carrier protein] + H2O  (cytosol)
   Genes: WP_025022361.1

3. Enoyl-[acyl-carrier-protein] reductase (NADPH) (n-C4:0), EC 2.3.1.86
   But-2-enoyl-[acyl-carrier protein] + H+ + NADPH -> Butyryl-ACP (n-C4:0ACP) + NADP+  (cytosol)

4. 3-oxoacyl-[acyl-carrier-protein] synthase (n-C6:0), EC 2.3.1.86
   Butyryl-ACP (n-C4:0ACP) + H+ + Malonyl-[acyl-carrier protein] -> 3-Oxohexanoyl-[acyl-carrier protein] + Acyl carrier protein + CO2  (cytosol)
   Genes: WP_025022363.1 or WP_025022630.1

5. 3-oxoacyl-[acyl-carrier-protein] reductase (n-C6:0), EC 2.3.1.86
   3-Oxohexanoyl-[acyl-carrier protein] + H+ + NADPH <-> (R)-3-Hydroxyhexanoyl-[acyl-carrier protein] + NADP+  (cytosol)
   Genes: WP_025022364.1

6. 3-hydroxyacyl-[acyl-carrier-protein] dehydratase (n-C6:0), EC 4.2.1.59
   (R)-3-Hydroxyhexanoyl-[acyl-carrier protein] -> H2O + Trans-Hex-2-enoyl-[acyl-carrier protein]  (cytosol)
   Genes: WP_025022361.1

7. Enoyl-[acyl-carrier-protein] reductase (NADPH) (n-C6:0), EC 2.3.1.86
   H+ + NADPH + Trans-Hex-2-enoyl-[acyl-carrier protein] -> Hexanoyl-ACP (n-C6:0ACP) + NADP+  (cytosol)

8. 3-oxoacyl-[acyl-carrier-protein] synthase (n-C8:0), EC 2.3.1.86
   H+ + Hexanoyl-ACP (n-C6:0ACP) + Malonyl-[acyl-carrier protein] -> 3-Oxooctanoyl-[acyl-carrier protein] + Acyl carrier protein + CO2  (cytosol)
   Genes: WP_025022363.1 or WP_025022630.1

9. 3-oxoacyl-[acyl-carrier-protein] reductase (n-C8:0), EC 2.3.1.86
   3-Oxooctanoyl-[acyl-carrier protein] + H+ + NADPH <-> (R)-3-Hydroxyoctanoyl-[acyl-carrier protein] + NADP+  (cytosol)
   Genes: WP_025022364.1

10. 3-hydroxyacyl-[acyl-carrier-protein] dehydratase (n-C8:0), EC 4.2.1.59
   (R)-3-Hydroxyoctanoyl-[acyl-carrier protein] -> H2O + Trans-Oct-2-enoyl-[acyl-carrier protein]  (cytosol)
   Genes: WP_025022361.1

11. Enoyl-[acyl-carrier-protein] reductase (NADPH) (n-C8:0), EC 2.3.1.86
   H+ + NADPH + Trans-Oct-2-enoyl-[acyl-carrier protein] -> NADP+ + Octanoyl-ACP (n-C8:0ACP)  (cytosol)

12. 3-oxoacyl-[acyl-carrier-protein] synthase (n-C10:0), EC 2.3.1.86
   H+ + Malonyl-[acyl-carrier protein] + Octanoyl-ACP (n-C8:0ACP) -> 3-Oxodecanoyl-[acyl-carrier protein] + Acyl carrier protein + CO2  (cytosol)
   Genes: WP_025022363.1 or WP_025022630.1

13. 3-oxoacyl-[acyl-carrier-protein] reductase (n-C10:0), EC 2.3.1.86
   3-Oxodecanoyl-[acyl-carrier protein] + H+ + NADPH <-> (R)-3-Hydroxydecanoyl-[acyl-carrier protein] + NADP+  (cytosol)
   Genes: WP_025022364.1

14. 3-hydroxyacyl-[acyl-carrier-protein] dehydratase (n-C10:0), EC 4.2.1.59
   (R)-3-Hydroxydecanoyl-[acyl-carrier protein] -> H2O + Trans-Dec-2-enoyl-[acyl-carrier protein]  (cytosol)
   Genes: WP_025022361.1

15. Trans-2-decenoyl-ACP isomerase
   Trans-Dec-2-enoyl-[acyl-carrier protein] <-> Cis-dec-3-enoyl-[acyl-carrier protein] (n-C10:1)  (cytosol)

16. 3-oxoacyl-[acyl-carrier-protein] synthase (n-C12:1), EC 2.3.1.41
   Cis-dec-3-enoyl-[acyl-carrier protein] (n-C10:1) + H+ + Malonyl-[acyl-carrier protein] -> 3-oxo-cis-dodec-5-enoyl-[acyl-carrier protein] + Acyl carrier protein + CO2  (cytosol)
   Genes: WP_025022363.1 or WP_025022630.1

17. 3-oxoacyl-[acyl-carrier-protein] reductase (n-C12:1), EC 1.1.1.100
   3-oxo-cis-dodec-5-enoyl-[acyl-carrier protein] + H+ + NADPH -> (R)-3-hydroxy-cis-dodec-5-enoyl-[acyl-carrier protein] + NADP+  (cytosol)
   Genes: WP_025022364.1

18. 3-hydroxyacyl-[acyl-carrier-protein] dehydratase (n-C12:1), EC 4.2.1.61
   (R)-3-hydroxy-cis-dodec-5-enoyl-[acyl-carrier protein] -> H2O + Trans-3-cis-5-dodecenoyl-[acyl-carrier protein]  (cytosol)
   Genes: WP_025022361.1

19. Enoyl-[acyl-carrier-protein] reductase (NADPH) (n-C12:1), EC 1.3.1.10
   H+ + NADPH + Trans-3-cis-5-dodecenoyl-[acyl-carrier protein] -> Cis-dodec-5-enoyl-[acyl-carrier protein] (n-C12:1) + NADP+  (cytosol)

20. 3-oxoacyl-[acyl-carrier-protein] synthase (n-C14:1), EC 2.3.1.41
   Cis-dodec-5-enoyl-[acyl-carrier protein] (n-C12:1) + H+ + Malonyl-[acyl-carrier protein] -> 3-oxo-cis-myristol-7-eoyl-[acyl-carrier protein] + Acyl carrier protein + CO2  (cytosol)
   Genes: WP_025022363.1 or WP_025022630.1

21. 3-oxoacyl-[acyl-carrier-protein] reductase (n-C14:1), EC 1.1.1.100
   3-oxo-cis-myristol-7-eoyl-[acyl-carrier protein] + H+ + NADPH -> (R)-3-hydroxy-cis-myristol-7-eoyl-[acyl-carrier protein] + NADP+  (cytosol)
   Genes: WP_025022364.1

22. 3-hydroxyacyl-[acyl-carrier-protein] dehydratase (n-C14:1), EC 4.2.1.61
   (R)-3-hydroxy-cis-myristol-7-eoyl-[acyl-carrier protein] -> H2O + Trans-3-cis-7-myristoleoyl-[acyl-carrier protein]  (cytosol)
   Genes: WP_025022361.1

23. Enoyl-[acyl-carrier-protein] reductase (NADH) (n-C14:1), EC 1.3.1.9
   H+ + NADH + Trans-3-cis-7-myristoleoyl-[acyl-carrier protein] -> NAD+ + Cis-tetradec-7-enoyl-[acyl-carrier protein] (n-C14:1)  (cytosol)

24. 3-oxoacyl-[acyl-carrier-protein] synthase (n-C16:1), EC 2.3.1.41
   H+ + Malonyl-[acyl-carrier protein] + Cis-tetradec-7-enoyl-[acyl-carrier protein] (n-C14:1) -> 3-oxo-cis-palm-9-eoyl-[acyl-carrier protein] + Acyl carrier protein + CO2  (cytosol)
   Genes: WP_025022363.1 or WP_025022630.1

25. 3-oxoacyl-[acyl-carrier-protein] reductase (n-C16:1), EC 1.1.1.100
   3-oxo-cis-palm-9-eoyl-[acyl-carrier protein] + H+ + NADPH -> (R)-3-hydroxy-cis-palm-9-eoyl-[acyl-carrier protein] + NADP+  (cytosol)
   Genes: WP_025022364.1

26. 3-hydroxyacyl-[acyl-carrier-protein] dehydratase (n-C16:1), EC 4.2.1.61
   (R)-3-hydroxy-cis-palm-9-eoyl-[acyl-carrier protein] -> H2O + Trans-3-cis-9-palmitoleoyl-[acyl-carrier protein]  (cytosol)
   Genes: WP_025022361.1

27. Enoyl-[acyl-carrier-protein] reductase (NADH) (n-C16:1), EC 1.3.1.9
   H+ + NADH + Trans-3-cis-9-palmitoleoyl-[acyl-carrier protein] -> Cis-hexadec-9-enoyl-[acyl-carrier protein] (n-C16:1) + NAD+  (cytosol)

28. 3-oxoacyl-[acyl-carrier-protein] synthase (n-C18:1), EC 2.3.1.179
   H+ + Cis-hexadec-9-enoyl-[acyl-carrier protein] (n-C16:1) + Malonyl-[acyl-carrier protein] -> 3-oxo-cis-vacc-11-enoyl-[acyl-carrier protein] + Acyl carrier protein + CO2  (cytosol)
   Genes: WP_025022363.1 or WP_025022630.1

29. 3-oxoacyl-[acyl-carrier-protein] reductase (n-C18:1), EC 1.1.1.100
   3-oxo-cis-vacc-11-enoyl-[acyl-carrier protein] + H+ + NADPH -> (R)-3-hydroxy-cis-vacc-11-enoyl-[acyl-carrier protein] + NADP+  (cytosol)
   Genes: WP_025022364.1

30. 3-hydroxyacyl-[acyl-carrier-protein] dehydratase (n-C18:1), EC 4.2.1.61
   (R)-3-hydroxy-cis-vacc-11-enoyl-[acyl-carrier protein] -> H2O + Trans-3-cis-11-vacceoyl-[acyl-carrier protein]  (cytosol)
   Genes: WP_025022361.1

31. Enoyl-[acyl-carrier-protein] reductase (NADH) (n-C18:1), EC 1.3.1.9
   H+ + NADH + Trans-3-cis-11-vacceoyl-[acyl-carrier protein] -> NAD+ + Cis-octadec-11-enoyl-[acyl-carrier protein] (n-C18:1)  (cytosol)

32. Acyl-[acyl-carrier-protein] synthetase (n-C14:0), EC 6.2.1.20
   Acyl carrier protein + ATP + Tetradecanoate (n-C14:0) -> AMP + Myristoyl-ACP (n-C14:0ACP) + Diphosphate  (cytosol)

33. 3-oxoacyl-[acyl-carrier-protein] synthase (n-C16:0), EC 2.3.1.86
   H+ + Malonyl-[acyl-carrier protein] + Myristoyl-ACP (n-C14:0ACP) -> 3-Oxohexadecanoyl-[acyl-carrier protein] + Acyl carrier protein + CO2  (cytosol)
   Genes: WP_025022363.1 or WP_025022630.1

34. 3-oxoacyl-[acyl-carrier-protein] reductase (n-C16:0), EC 2.3.1.86
   3-Oxohexadecanoyl-[acyl-carrier protein] + H+ + NADPH <-> R-3-hydroxypalmitoyl-[acyl-carrier protein] + NADP+  (cytosol)
   Genes: WP_025022364.1

35. 3-hydroxyacyl-[acyl-carrier-protein] dehydratase (n-C16:0), EC 4.2.1.59
   R-3-hydroxypalmitoyl-[acyl-carrier protein] -> H2O + Trans-Hexadec-2-enoyl-[acyl-carrier protein]  (cytosol)
   Genes: WP_025022361.1

36. Enoyl-[acyl-carrier-protein] reductase (NADH) (n-C16:0), EC 1.3.1.9
   H+ + NADH + Trans-Hexadec-2-enoyl-[acyl-carrier protein] -> NAD+ + Palmitoyl-ACP (n-C16:0ACP)  (cytosol)

37. 3-oxoacyl-[acyl-carrier-protein] synthase (n-C18:0), EC 2.3.1.41
   H+ + Malonyl-[acyl-carrier protein] + Palmitoyl-ACP (n-C16:0ACP) -> 3-Oxooctadecanoyl-[acyl-carrier protein] + Acyl carrier protein + CO2  (cytosol)
   Genes: WP_025022363.1 or WP_025022630.1

38. 3-oxoacyl-[acyl-carrier-protein] reductase (n-C18:0), EC 1.1.1.100
   3-Oxooctadecanoyl-[acyl-carrier protein] + H+ + NADPH <-> (R)-3-Hydroxyoctadecanoyl-[acyl-carrier protein] + NADP+  (cytosol)
   Genes: WP_025022364.1

39. 3-hydroxyacyl-[acyl-carrier-protein] dehydratase (n-C18:0), EC 4.2.1.61
   (R)-3-Hydroxyoctadecanoyl-[acyl-carrier protein] -> H2O + Trans-octadec-2-enoyl-[acyl-carrier protein]  (cytosol)
   Genes: WP_025022361.1

40. Enoyl-[acyl-carrier-protein] reductase (NADH) (n-C18:0), EC 1.3.1.9
   H+ + NADH + Trans-octadec-2-enoyl-[acyl-carrier protein] -> NAD+ + Octadecanoyl-ACP (n-C18:0ACP)  (cytosol)

41. Acyl-[acyl-carrier-protein] synthetase  (n-C14:1), EC 6.2.1.20
   Acyl carrier protein + ATP + Tetradecenoate (n-C14:1) -> AMP + Diphosphate + Cis-tetradec-7-enoyl-[acyl-carrier protein] (n-C14:1)  (cytosol)

42. Acyl-[acyl-carrier-protein] synthetase  (n-C16:0), EC 6.2.1.20
   Acyl carrier protein + ATP + Hexadecanoate (n-C16:0) -> AMP + Palmitoyl-ACP (n-C16:0ACP) + Diphosphate  (cytosol)

43. Acyl-[acyl-carrier-protein] synthetase  (n-C16:1)
   Acyl carrier protein + ATP + Hexadecenoate (n-C16:1) -> AMP + Cis-hexadec-9-enoyl-[acyl-carrier protein] (n-C16:1) + Diphosphate  (cytosol)

44. Acyl-[acyl-carrier-protein] synthetase  (n-C18:1)
   Acyl carrier protein + ATP + Octadecenoate (n-C18:1) -> AMP + Cis-octadec-11-enoyl-[acyl-carrier protein] (n-C18:1) + Diphosphate  (cytosol)

45. Acyl-[acyl-carrier-protein] synthetase  (n-C18:0), EC 6.2.1.20
   Acyl carrier protein + ATP + Octadecanoate (n-C18:0) -> AMP + Octadecanoyl-ACP (n-C18:0ACP) + Diphosphate  (cytosol)

46. Acyl-[acyl-carrier-protein] synthetase  (n-C12:0), EC 6.2.1.
   Acyl carrier protein + ATP + Dodecanoate (n-C12:0) -> AMP + Dodecanoyl-ACP (n-C12:0ACP) + Diphosphate  (cytosol)

47. 3-oxoacyl-[acyl-carrier-protein] synthase (n-C14:0), EC 2.3.1.86
   Dodecanoyl-ACP (n-C12:0ACP) + H+ + Malonyl-[acyl-carrier protein] -> 3-Oxotetradecanoyl-[acyl-carrier protein] + Acyl carrier protein + CO2  (cytosol)
   Genes: WP_025022363.1 or WP_025022630.1

48. 3-oxoacyl-[acyl-carrier-protein] reductase (n-C14:0), EC 2.3.1.86
   3-Oxotetradecanoyl-[acyl-carrier protein] + H+ + NADPH <-> (R)-3-Hydroxytetradecanoyl-[acyl-carrier protein] + NADP+  (cytosol)
   Genes: WP_025022364.1

49. 3-hydroxyacyl-[acyl-carrier-protein] dehydratase (n-C14:0), EC 4.2.1.59
   (R)-3-Hydroxytetradecanoyl-[acyl-carrier protein] -> H2O + Trans-Tetradec-2-enoyl-[acyl-carrier protein]  (cytosol)
   Genes: WP_025022361.1

50. Enoyl-[acyl-carrier-protein] reductase (NADH) (n-C14:0), EC 2.3.1.-
   H+ + NADH + Trans-Tetradec-2-enoyl-[acyl-carrier protein] -> Myristoyl-ACP (n-C14:0ACP) + NAD+  (cytosol)

51. 3-oxoacyl-[acyl-carrier-protein] synthase (n-C12:0), EC 2.3.1.86
   Decanoyl-ACP (n-C10:0ACP) + H+ + Malonyl-[acyl-carrier protein] -> 3-Oxododecanoyl-[acyl-carrier protein] + Acyl carrier protein + CO2  (cytosol)
   Genes: WP_025022363.1 or WP_025022630.1

52. 3-oxoacyl-[acyl-carrier-protein] reductase (n-C12:0), EC 2.3.1.86
   3-Oxododecanoyl-[acyl-carrier protein] + H+ + NADPH <-> (R)-3-Hydroxydodecanoyl-[acyl-carrier protein] + NADP+  (cytosol)
   Genes: WP_025022364.1

53. 3-hydroxyacyl-[acyl-carrier-protein] dehydratase (n-C12:0), EC 4.2.1.59
   (R)-3-Hydroxydodecanoyl-[acyl-carrier protein] -> H2O + Trans-Dodec-2-enoyl-[acyl-carrier protein]  (cytosol)
   Genes: WP_025022361.1

54. Enoyl-[acyl-carrier-protein] reductase (NADH) (n-C12:0), EC 2.3.1.-
   H+ + NADH + Trans-Dodec-2-enoyl-[acyl-carrier protein] -> Dodecanoyl-ACP (n-C12:0ACP) + NAD+  (cytosol)

55. D-alanine-D-alanine ligase (reversible), EC 6.3.2.4
   2 D-Alanine + ATP <-> ADP + D-Alanyl-D-alanine + H+ + Phosphate  (cytosol)
   Genes: WP_025021620.1

56. UDP-N-acetylmuramoyl-L-alanyl-D-glutamyl-meso-2,6-diaminopimeloyl-D-alanyl-D-alanine synthetase, EC 6.3.2.10
   D-Alanyl-D-alanine + ATP + UDP-N-acetylmuramoyl-L-alanyl-D-gamma-glutamyl-meso-2,6-diaminopimelate -> ADP + H+ + Phosphate + UDP-N-acetylmuramoyl-L-alanyl-D-glutamyl-meso-2,6-diaminopimeloyl-D-alanyl-D-alanine  (cytosol)
   Genes: WP_025022216.1

57. Phospho-N-acetylmuramoyl-pentapeptide-transferase (meso-2,6-diaminopimelate), EC 2.7.8.13
   Undecaprenyl phosphate + UDP-N-acetylmuramoyl-L-alanyl-D-glutamyl-meso-2,6-diaminopimeloyl-D-alanyl-D-alanine -> Undecaprenyl-diphospho-N-acetylmuramoyl-L-alanyl-D-glutamyl-meso-2,6-diaminopimeloyl-D-alanyl-D-alanine + UMP  (cytosol)
   Genes: WP_025021648.1

58. UDP-N-acetylglucosamine-N-acetylmuramyl-(pentapeptide)pyrophosphoryl-undecaprenol N-acetylglucosamine transferase, EC 2.4.1.227
   UDP-N-acetyl-D-glucosamine + Undecaprenyl-diphospho-N-acetylmuramoyl-L-alanyl-D-glutamyl-meso-2,6-diaminopimeloyl-D-alanyl-D-alanine -> H+ + Undecaprenyl-diphospho-N-acetylmuramoyl-(N-acetylglucosamine)-L-ala-D-glu-meso-2,6-diaminopimeloyl-D-ala-D-ala + UDP  (cytosol)
   Genes: WP_025021650.1 or WP_025023007.1

59. Fatty-acid-CoA ligase (tetradecenoate transport via vectoral Co-A coupling)
   ATP [cytosol] + CoA [cytosol] + H+ [periplasm] + Tetradecenoate (n-C14:1) [periplasm] -> AMP [cytosol] + H+ [cytosol] + Diphosphate [cytosol] + Tetradecenoyl-CoA (n-C14:1CoA) [cytosol]

60. Fatty-acid-CoA thioesterase (tetradecenoate)
   H2O + Tetradecenoyl-CoA (n-C14:1CoA) -> CoA + H+ + Tetradecenoate (n-C14:1)  (cytosol)

61. Fatty-acid-CoA ligase (hexadecenoate transport via vectoral Co-A coupling)
   ATP [cytosol] + CoA [cytosol] + H+ [periplasm] + Hexadecenoate (n-C16:1) [periplasm] -> AMP [cytosol] + H+ [cytosol] + Hexadecenoyl-CoA (n-C16:1CoA) [cytosol] + Diphosphate [cytosol]

62. Fatty-acid-CoA thioesterase (hexadecenoate)
   H2O + Hexadecenoyl-CoA (n-C16:1CoA) -> CoA + H+ + Hexadecenoate (n-C16:1)  (cytosol)

63. Glucosamine-1-phosphate N-acetyltransferase, EC 2.3.1.157
   Acetyl-CoA + D-Glucosamine 1-phosphate -> N-Acetyl-D-glucosamine 1-phosphate + CoA + H+  (cytosol)
   Genes: WP_025022237.1

64. UDP-N-acetylglucosamine diphosphorylase, EC 2.7.7.23
   N-Acetyl-D-glucosamine 1-phosphate + H+ + UTP -> Diphosphate + UDP-N-acetyl-D-glucosamine  (cytosol)
   Genes: WP_025022237.1

65. UDP-N-acetylglucosamine 1-carboxyvinyltransferase, EC 2.5.1.7
   Phosphoenolpyruvate + UDP-N-acetyl-D-glucosamine -> Phosphate + UDP-N-acetyl-3-O-(1-carboxyvinyl)-D-glucosamine  (cytosol)
   Genes: WP_025022222.1 or WP_035519760.1

66. UDP-N-acetylenolpyruvoylglucosamine reductase, EC 1.3.1.98
   H+ + NADPH + UDP-N-acetyl-3-O-(1-carboxyvinyl)-D-glucosamine -> NADP+ + UDP-N-acetylmuramate  (cytosol)
   Genes: WP_025022089.1

67. UDP-N-acetylmuramoyl-L-alanine synthetase, EC 6.3.2.8
   L-Alanine + ATP + UDP-N-acetylmuramate -> ADP + H+ + Phosphate + UDP-N-acetylmuramoyl-L-alanine  (cytosol)
   Genes: WP_025022333.1

68. UDP-N-acetylmuramoyl-L-alanyl-D-glutamate synthetase, EC 6.3.2.9
   ATP + D-Glutamate + UDP-N-acetylmuramoyl-L-alanine -> ADP + H+ + Phosphate + UDP-N-acetylmuramoyl-L-alanyl-D-glutamate  (cytosol)
   Genes: WP_025021649.1

69. UDP-N-acetylmuramoyl-L-alanyl-D-glutamyl-meso-2,6-diaminopimelate synthetase, EC 6.3.2.13
   Meso-2,6-Diaminoheptanedioate + ATP + UDP-N-acetylmuramoyl-L-alanyl-D-glutamate -> ADP + H+ + Phosphate + UDP-N-acetylmuramoyl-L-alanyl-D-gamma-glutamyl-meso-2,6-diaminopimelate  (cytosol)
   Genes: WP_025022574.1 or WP_025022883.1

70. UTP-glucose-1-phosphate uridylyltransferase (irreversible), EC 2.7.7.9
   D-Glucose 1-phosphate + H+ + UTP -> Diphosphate + UDPglucose  (cytosol)
   Genes: WP_025022387.1

71. UDPglucose 6-dehydrogenase, EC 1.1.1.22
   H2O + 2 NAD+ + UDPglucose -> 3 H+ + 2 NADH + UDP-D-glucuronate  (cytosol)
   Genes: WP_081774093.1

72. Glutamine-fructose-6-phosphate transaminase, EC 2.6.1.16
   D-Fructose 6-phosphate + L-Glutamine -> D-Glucosamine 6-phosphate + L-Glutamate  (cytosol)
   Genes: WP_025022185.1

73. Phosphoglucosamine mutase, EC 5.4.2.10
   D-Glucosamine 1-phosphate <-> D-Glucosamine 6-phosphate  (cytosol)
   Genes: WP_025022086.1

74. Glutamate racemase, EC 5.1.1.3
   D-Glutamate <-> L-Glutamate  (cytosol)
   Genes: WP_025022030.1

75. Murein D,D-carboxypeptidase (murein5p3p) (periplasm), EC 3.4.16.4
   H2O + Two linked disacharide pentapeptide and tripeptide murein units (uncrosslinked, middle of chain) -> D-Alanine + Two linked disacharide tetrapeptide and tripeptide murein units (uncrosslinked, middle of chain)  (extracellular space)
   Genes: WP_081774074.1

76. Myo-inositol 1-phosphatase, EC 3.1.3.25
   H2O + 1D-myo-Inositol 1-phosphate -> Myo-Inositol + Phosphate  (cytosol)
   Genes: WP_025021673.1

77. Murein polymerizing transglycosylase
   2 Undecaprenyl-diphospho-N-acetylmuramoyl-(N-acetylglucosamine)-L-ala-D-glu-meso-2,6-diaminopimeloyl-D-ala-D-ala -> 2 H+ + Two linked disacharide pentapeptide murein units (uncrosslinked, middle of chain) + 2 Undecaprenyl diphosphate  (extracellular space)
   Genes: WP_025022346.1

78. Murein crosslinking transpeptidase 1A:(A2pm->D-ala) (periplasm)
   Two linked disacharide pentapeptide murein units (uncrosslinked, middle of chain) -> D-Alanine + Two disacharide linked murein units, pentapeptide crosslinked tetrapeptide (A2pm->D-ala) (middle of chain)  (extracellular space)
   Genes: WP_025022346.1

79. Murein D,D-carboxypeptidase (murein5px4p) (periplasm), EC 3.4.16.4
   H2O + Two disacharide linked murein units, pentapeptide crosslinked tetrapeptide (A2pm->D-ala) (middle of chain) -> D-Alanine + Two disacharide linked murein units, tetrapeptide corsslinked tetrapeptide (A2pm->D-ala) (middle of chain)  (extracellular space)
   Genes: WP_081774074.1

80. Murein crosslinking transpeptidase 1B:(A2pm->A2pm) (periplasm)
   Two linked disacharide pentapeptide murein units (uncrosslinked, middle of chain) -> D-Alanyl-D-alanine + Two disacharide linked murein units, pentapeptide corsslinked tripeptide (A2pm->A2pm) (middle of chain)  (extracellular space)
   Genes: WP_025022346.1

81. Murein D,D-carboxypeptidase (murein5p5p) (periplasm), EC 3.4.16.4
   H2O + Two linked disacharide pentapeptide murein units (uncrosslinked, middle of chain) -> D-Alanine + Two linked disacharide pentapeptide and tetrapeptide murein units (uncrosslinked, middle of chain)  (extracellular space)
   Genes: WP_081774074.1

82. Murein D,D-carboxypeptidase (murein5p4p) (periplasm), EC 3.4.16.4
   H2O + Two linked disacharide pentapeptide and tetrapeptide murein units (uncrosslinked, middle of chain) -> D-Alanine + Two linked disacharide tetrapeptide murein units (uncrosslinked, middle of chain)  (extracellular space)
   Genes: WP_081774074.1

83. Murein polymerizing transglycosylase 2 (three linked units)
   Two linked disacharide pentapeptide murein units (uncrosslinked, middle of chain) + Undecaprenyl-diphospho-N-acetylmuramoyl-(N-acetylglucosamine)-L-ala-D-glu-meso-2,6-diaminopimeloyl-D-ala-D-ala -> H+ + Three linked disacharide pentapeptide murein units (uncrosslinked, middle of chain) + Undecaprenyl diphosphate  (extracellular space)
   Genes: WP_025022346.1

84. Murein crosslinking transpeptidase 1A:(A2pm->D-ala) (periplasm)
   Three linked disacharide pentapeptide murein units (uncrosslinked, middle of chain) -> 2 D-Alanine + Three disacharide linked murein units (pentapeptide crosslinked tetrapeptide (A2pm->D-ala) tetrapeptide corsslinked tetrapeptide (A2pm->D-ala)) (middle of chain)  (extracellular space)
   Genes: WP_025022346.1

85. Murein D,D-carboxypeptidase (murein5px4px4p) (periplasm), EC 3.4.16.4
   H2O + Three disacharide linked murein units (pentapeptide crosslinked tetrapeptide (A2pm->D-ala) tetrapeptide corsslinked tetrapeptide (A2pm->D-ala)) (middle of chain) -> D-Alanine + Three disacharide linked murein units (tetrapeptide crosslinked tetrapeptide (A2pm->D-ala) & tetrapeptide corsslinked tetrapeptide (A2pm->D-ala)) (middle of chain)  (extracellular space)
   Genes: WP_081774074.1

86. Undecaprenyl-diphosphatase
   H2O + Undecaprenyl diphosphate -> H+ + Phosphate + Undecaprenyl phosphate  (cytosol)

Genes: WP_025022361.1, WP_025022364.1, WP_025022363.1, WP_025022630.1, WP_025021620.1, WP_025022237.1, WP_025022387.1, WP_025022185.1, WP_025022030.1, WP_025022346.1, WP_081774074.1, WP_025021673.1, WP_025021648.1, WP_025022086.1, WP_025022574.1, WP_025022883.1, WP_025022222.1, WP_035519760.1, WP_025021650.1, WP_025023007.1, WP_025021649.1, WP_025022333.1, WP_025022089.1, WP_081774093.1, WP_025022216.1

Subsystem: Cell Envelope Biosynthesis